LOC106309632 targets
Brassica oleracea, PlantRegMap

Product: transcription factor E2FC
Method: promoter motif matches that lie in conserved elements or pass the FunTFBS conservation filter

Targets with a functional binding site (FunTFBS) (27):
LOC106331571, LOC106331731, LOC106318674, LOC106332486, LOC106311922, LOC106334249, LOC106300448, orf266, LOC106327605, LOC106297699, LOC106293533, LOC106314594, LOC106322499, LOC106328279, TRNAE-CUC, LOC106329495, LOC106336214, LOC106330165, LOC106305267, LOC106298046, LOC106303472, LOC106311391, LOC106322904, LOC106313358, LOC106306437,
LOC106316478, LOC106321326

Targets with a motif in a conserved element (216):
LOC106309018, LOC106315833, LOC106339392, LOC106328978, LOC106298830, LOC106315625, LOC106313156, LOC106293113, LOC106326347, LOC106301414, LOC106305775, LOC106336791, LOC106310986, LOC106302161, LOC106343947, LOC106303678, LOC106322985, LOC106331612, LOC106294417, LOC106310447, LOC106314206, LOC106298878, LOC106332727, LOC106343304, LOC106314779,
LOC106298957, LOC106309816, LOC106304106, orf110, LOC106294329, LOC106301633, LOC106314379, LOC106337275, LOC106319762, LOC106320067, LOC106315663, LOC106303649, LOC106332307, LOC106341468, LOC106323157, LOC106306310, LOC106332763, LOC106316084, LOC106331843, LOC106304891, LOC106327293, LOC106326342, LOC106328118, LOC106313736, LOC106335695,
LOC106327979, LOC106328347, LOC106317999, LOC106333800, LOC106310713, LOC106295023, LOC106317766, LOC106335429, LOC106315869, LOC106330533, LOC106304318, LOC106310126, LOC106313961, LOC106301770, LOC106312887, LOC106332679, LOC106304136, LOC106297166, LOC106317799, LOC106292460, LOC106331543, LOC106317632, LOC106303887, LOC106299217, LOC106301110,
LOC106327563, LOC106328436, LOC106310769, LOC106337778, LOC106337126, LOC106344124, LOC106328507, LOC106328174, LOC106332728, LOC106315811, LOC106300757, LOC106342096, LOC106327885, LOC106312880, LOC106301107, LOC106297755, LOC106322735, LOC106310182, LOC106301422, LOC106295701, LOC106341487, LOC106324918, LOC106312883, LOC106325757, LOC106299271,
LOC106328521, LOC106327510, LOC106319673, LOC106334617, LOC106333662, LOC106333164, LOC106318428, LOC106327806, LOC106314884, LOC106314927, LOC106302214, LOC106311779, LOC106316497, LOC106320184, LOC106328776, LOC106305336, LOC106342227, LOC106327078, LOC106293886, LOC106294078, LOC106318409, LOC106310633, LOC106343491, LOC106311775, LOC106299944,
LOC106328332, LOC106319167, LOC106295837, LOC106315818, LOC106298159, LOC106316130, LOC106308115, LOC106337621, LOC106315694, LOC106300173, LOC106311462, LOC106331947, LOC106293928, LOC106293323, LOC106307711, LOC106296930, LOC106336613, LOC106318191, LOC106318311, LOC106311553, LOC106303321, LOC106300946, LOC106319000, LOC106331406, LOC106322641,
LOC106342143, LOC106300254, LOC106313167, LOC106306352, LOC106307218, LOC106310338, TRNAD-GUC, LOC106312045, LOC106309565, LOC106329399, LOC106320596, LOC106292929, LOC106342891, LOC106303984, LOC106334600, LOC106333176, LOC106318636, LOC106341727, LOC106299423, LOC106322906, LOC106332089, LOC106329804, LOC106296730, LOC106323795, LOC106341554,
LOC106329400, LOC106318601, LOC106307619, LOC106300729, LOC106325870, LOC106305757, LOC106306044, LOC106301062, LOC106313951, LOC106305856, LOC106336689, LOC106317587, LOC106307164, LOC106332192, LOC106332507, LOC106311551, LOC106296254, LOC106334597, LOC106329657, LOC106345000, LOC106334487, LOC106303668, LOC106300726, LOC106328937, LOC106299607,
LOC106321229, LOC106298566, LOC106296925, LOC106301667, LOC106330526, LOC106320880, LOC106304817, LOC106294074, LOC106303507, LOC106343457, LOC106303697, LOC106297944, LOC106296934, LOC106342419, LOC106341595, LOC106342672
